L-isoleucine biosynthesis in Huiozyma naganishii CBS 8797

Class: Amino-acid biosynthesis. Proteins placed by automatic annotation (unreviewed entries).

Sub-pathway: 2-oxobutanoate from L-threonine
Step 1 of 1: threonine ammonia-lyase (EC 4.3.1.19). Genes: KNAG0C03690 (KNAG_0C03690, J7RIZ7)
  L-threonine = 2-oxobutanoate + NH4(+) [RHEA:22108]

Sub-pathway: L-isoleucine from 2-oxobutanoate
Step 1 of 4: acetolactate synthase (EC 2.2.1.6). Genes: KNAG0E02360 (KNAG_0E02360, J7RZ82), KNAG0A06250 (KNAG_0A06250, J7S3Z1)
  2 pyruvate + H(+) = (2S)-2-acetolactate + CO2 [RHEA:25249]
Step 2 of 4: ketol-acid reductoisomerase (NADP(+)) (EC 1.1.1.86); ketol-acid reductoisomerase [NAD(P)(+)] (EC 1.1.1.383). Genes: KNAG0B05790 (KNAG_0B05790, J7R2I0)
  (2R)-2,3-dihydroxy-3-methylbutanoate + NADP(+) = (2S)-2-acetolactate + NADPH + H(+) [RHEA:22068]
  (2R,3R)-2,3-dihydroxy-3-methylpentanoate + NADP(+) = (S)-2-ethyl-2-hydroxy-3-oxobutanoate + NADPH + H(+) [RHEA:13493]
Step 3 of 4: dihydroxy-acid dehydratase (EC 4.2.1.9). Genes: KNAG0G00790 (KNAG_0G00790, J7R8D9)
  (2R,3R)-2,3-dihydroxy-3-methylpentanoate = (S)-3-methyl-2-oxopentanoate + H2O [RHEA:27694]
  (2R)-2,3-dihydroxy-3-methylbutanoate = 3-methyl-2-oxobutanoate + H2O [RHEA:24809]

Not placed at a step:
Other members. Genes: KNAG0I01210 (KNAG_0I01210, J7S298)
